Ubiquinone and other terpenoid-quinone biosynthesis in Aeromonas bestiarum
Subsystem of Aeromonas_bestiarum_S25_bc25__testmultiplegenomes_RAST_fbamodel_SEED_model (TheMEMOLab/SalmonMicrobialGenomeAtlas_SMGA), a genome-scale metabolic model of Aeromonas bestiarum. It holds 18 reactions and 23 genes.
The model file names no subsystems; reactions are grouped by the subsystem or pathway that their identifiers have in BiGG, VMH, KEGG or MetaCyc, so a group may be only a fragment of its pathway.

reaction | equation | compartment | EC | gene rule | PMID
L-Tyrosine:2-oxoglutarate aminotransferase | 2-Oxoglutarate + L-Tyrosine <-> L-Glutamate + p-hydroxyphenylpyruvate | cytosol_0 | 2.6.1.1, 2.6.1.5, 2.6.1.57 | (Aeromonas_bestiarum_S25_bc25__testmultiplegenomes.RAST.CDS.767 or Aeromonas_bestiarum_S25_bc25__testmultiplegenomes.RAST.CDS.766) or (Aeromonas_bestiarum_S25_bc25__testmultiplegenomes.RAST.CDS.766 or Aeromonas_bestiarum_S25_bc25__testmultiplegenomes.RAST.CDS.767) or (Aeromonas_bestiarum_S25_bc25__testmultiplegenomes.RAST.CDS.3147 or Aeromonas_bestiarum_S25_bc25__testmultiplegenomes.RAST.CDS.4306 or Aeromonas_bestiarum_S25_bc25__testmultiplegenomes.RAST.CDS.4125) or Aeromonas_bestiarum_S25_bc25__testmultiplegenomes.RAST.CDS.2374 | -
4 Hydroxyphenylpyruvate oxygen oxidoreductase hydroxylating decarboxylating | O2 + p-hydroxyphenylpyruvate -> CO2 + Homogentisate | cytosol_0 | 1.13.11.27 | Aeromonas_bestiarum_S25_bc25__testmultiplegenomes.RAST.CDS.2954 | -
chorismate pyruvate-lyase (4-hydroxybenzoate-forming) | Chorismate -> Pyruvate + 4-Hydroxybenzoate | cytosol_0 | 4.1.3.40 | Aeromonas_bestiarum_S25_bc25__testmultiplegenomes.RAST.CDS.24 | -
solanesyl-diphosphate:4-hydroxybenzoate nonaprenyltransferase | 4-Hydroxybenzoate + Solanesyl diphosphate -> PPi + H+ + Nonaprenyl-4-hydroxybenzoate | cytosol_0 | 2.5.1.39 | Aeromonas_bestiarum_S25_bc25__testmultiplegenomes.RAST.CDS.23 | -
all trans octaprenyl diphosphate 4 hydroxybenzoate 3 octaprenyltransferase | 4-Hydroxybenzoate + Farnesylfarnesylgeraniol -> PPi + H+ + 3-Octaprenyl-4-hydroxybenzoate | cytosol_0 | 2.5.1.-, 2.5.1.39 | Aeromonas_bestiarum_S25_bc25__testmultiplegenomes.RAST.CDS.23 | -
3 octaprenyl 4 hydroxybenzoate carboxy lyase | H+ + 3-Octaprenyl-4-hydroxybenzoate -> CO2 + 2-Octaprenylphenol | cytosol_0 | 4.1.1.- | Aeromonas_bestiarum_S25_bc25__testmultiplegenomes.RAST.CDS.189 | -
rxn03394 | NADPH + O2 + H+ + 2-Octaprenylphenol -> H2O + NADP + 2-Octaprenyl-6-hydroxyphenol | cytosol_0 | 1.14.13.- | Aeromonas_bestiarum_S25_bc25__testmultiplegenomes.RAST.CDS.1876 | -
S adenosyl L methionine 3 all trans octaprenylbenzene 1 2 diol 2 O methyltransferase | S-Adenosyl-L-methionine + 2-Octaprenyl-6-hydroxyphenol <-> S-Adenosyl-homocysteine + H+ + 2-Octaprenyl-6-methoxyphenol | cytosol_0 | 2.1.1.222 | Aeromonas_bestiarum_S25_bc25__testmultiplegenomes.RAST.CDS.2585 or Aeromonas_bestiarum_S25_bc25__testmultiplegenomes.RAST.CDS.2585 | -
3-demethylubiquinone-9 3-o-methyltransferase | S-Adenosyl-L-methionine + 2-Octaprenyl-3-methyl-5-hydroxy-6-methoxy-1,4-benzoquinone <-> S-Adenosyl-homocysteine + H+ + Ubiquinone-8 | cytosol_0 | 2.1.1.64 | Aeromonas_bestiarum_S25_bc25__testmultiplegenomes.RAST.CDS.2585 or Aeromonas_bestiarum_S25_bc25__testmultiplegenomes.RAST.CDS.2585 | -
rxn03396 | NADPH + O2 + 2-Octaprenyl-6-methoxyphenol -> H2O + NADP + H+ + 2-Octaprenyl-6-methoxy-1,4-benzoquinone | cytosol_0 | 1.14.13.- | Aeromonas_bestiarum_S25_bc25__testmultiplegenomes.RAST.CDS.1875 or Aeromonas_bestiarum_S25_bc25__testmultiplegenomes.RAST.CDS.1874 | -
rxn03397_c0 | S-Adenosyl-L-methionine + 2-Octaprenyl-6-methoxy-1,4-benzoquinone -> S-Adenosyl-homocysteine + H+ + 2-Octaprenyl-3-methyl-6-methoxy-1,4-benzoquinone | cytosol_0 | 2.1.1.201 | Aeromonas_bestiarum_S25_bc25__testmultiplegenomes.RAST.CDS.169 | -
2 Octaprenyl 3 methyl 6 methoxy 1 4 benzoquinone NADPH2 oxygen oxidoreductase | NADPH + O2 + H+ + 2-Octaprenyl-3-methyl-6-methoxy-1,4-benzoquinone -> H2O + NADP + 2-Octaprenyl-3-methyl-5-hydroxy-6-methoxy-1,4-benzoquinone | cytosol_0 | 1.14.13.- | Aeromonas_bestiarum_S25_bc25__testmultiplegenomes.RAST.CDS.1237 | -
Chorismate hydroxymutase | Chorismate <-> Isochorismate | cytosol_0 | 5.4.4.2, 5.4.99.6 | Aeromonas_bestiarum_S25_bc25__testmultiplegenomes.RAST.CDS.2662 or (Aeromonas_bestiarum_S25_bc25__testmultiplegenomes.RAST.CDS.4399 or Aeromonas_bestiarum_S25_bc25__testmultiplegenomes.RAST.CDS.2662) or Aeromonas_bestiarum_S25_bc25__testmultiplegenomes.RAST.CDS.4399 | -
2 succinyl 5 enolpyruvyl 6 hydroxy 3 cyclohexene 1 carboxylate synthase | 2-Oxoglutarate + H+ + Isochorismate -> CO2 + 2-Succinyl-5-enolpyruvyl-6-hydroxy-3-cyclohexene-1-carboxylate | cytosol_0 | 2.2.1.9 | Aeromonas_bestiarum_S25_bc25__testmultiplegenomes.RAST.CDS.4400 | -
2-succinyl-6-hydroxy-2,4-cyclohexadiene-1-carboxylate synthase | 2-Succinyl-5-enolpyruvyl-6-hydroxy-3-cyclohexene-1-carboxylate -> Pyruvate + SHCHC | cytosol_0 | 4.2.99.20 | Aeromonas_bestiarum_S25_bc25__testmultiplegenomes.RAST.CDS.4401 | -
1R 6R 6 hydroxy 2 succinylcyclohexa 2 4 diene 1 carboxylate hydrolyase 2 succinylbenzoate forming | SHCHC -> H2O + Succinylbenzoate | cytosol_0 | 4.2.1.113 | Aeromonas_bestiarum_S25_bc25__testmultiplegenomes.RAST.CDS.4403 | -
O-Succinylbenzoate:CoA ligase (AMP-forming) | ATP + CoA + Succinylbenzoate -> PPi + AMP + H+ + Succinylbenzoyl-CoA | cytosol_0 | 6.2.1.26 | Aeromonas_bestiarum_S25_bc25__testmultiplegenomes.RAST.CDS.4404 | -
4 2 carboxyphenyl 4 oxobutanoyl CoA dehydratase cyclizing | H+ + Succinylbenzoyl-CoA -> H2O + 1,4-Dihydroxy-2-naphthoyl-CoA | cytosol_0 | 4.1.3.36 | Aeromonas_bestiarum_S25_bc25__testmultiplegenomes.RAST.CDS.4402 | -